# Protein biosynthesis > ribosome biogenesis > large ribosomal subunit (LSU) > LSU proteome > component eL37

Organism: Arabidopsis thaliana
Source: MapMan bin assignment (MapMan store resource 532)

Genes assigned to this bin (3):
- AT3G16080 (Zinc-binding ribosomal protein family protein)
- AT1G15250 (Zinc-binding ribosomal protein family protein)
- AT1G52300 (Zinc-binding ribosomal protein family protein)

Identifier: 17.1.2.1.39
Parent bin: Protein biosynthesis > ribosome biogenesis > large ribosomal subunit (LSU) > LSU proteome
